UMP biosynthesis via de novo pathway in Sterrhoptilus dennistouni

Class: Pyrimidine metabolism. Proteins placed by automatic annotation (unreviewed entries).

Sub-pathway: orotate from (S)-dihydroorotate (quinone route)
Step 1 of 1: dihydroorotate dehydrogenase (quinone) (EC 1.3.5.2). Genes: Dhodh (STEDEN_R00930, A0A7K9RW49)
  (S)-dihydroorotate + a quinone = orotate + a quinol [RHEA:30187]

Sub-pathway: UMP from orotate
Step 2 of 2: orotidine-5'-phosphate decarboxylase (EC 4.1.1.23); orotate phosphoribosyltransferase (EC 2.4.2.10). Genes: Umps (STEDEN_R13067, A0A7K9S8Z8)
  orotidine 5'-phosphate + H(+) = UMP + CO2 [RHEA:11596]
  orotidine 5'-phosphate + diphosphate = orotate + 5-phospho-alpha-D-ribose 1-diphosphate [RHEA:10380]
